Organism: Rhodospira trueperi. Proteins placed by automatic annotation (unreviewed entries).

Sub-pathway: L-serine from 3-phospho-D-glycerate
Step 1 of 3: phosphoglycerate dehydrogenase (EC 1.1.1.95); 2-oxoglutarate reductase (EC 1.1.1.399). Genes: SAMN05421720_101665 (A0A1G6XWP9), SAMN05421720_11311 (A0A1G7FZJ2)
  (2R)-3-phosphoglycerate + NAD(+) = 3-phosphooxypyruvate + NADH + H(+) [RHEA:12641]
  (R)-2-hydroxyglutarate + NAD(+) = 2-oxoglutarate + NADH + H(+) [RHEA:49612]
Step 2 of 3: phosphoserine transaminase (EC 2.6.1.52). Genes: SAMN05421720_11310 (A0A1G7FZ99)
  O-phospho-L-serine + 2-oxoglutarate = 3-phosphooxypyruvate + L-glutamate [RHEA:14329]
Step 3 of 3: phosphoserine phosphatase (EC 3.1.3.3). Genes: SAMN05421720_107162 (A0A1G7DF24)
  O-phospho-L-serine + H2O = L-serine + phosphate [RHEA:21208]
  O-phospho-D-serine + H2O = D-serine + phosphate [RHEA:24873]

Pathway: L-serine biosynthesis (amino-acid biosynthesis) in Rhodospira trueperi.
